MapMan bin: RNA biosynthesis > RNA polymerase II-dependent transcription > transcription elongation > ELONGATOR transcription elongation complex
Species: Chenopodium quinoa
Database: MapMan bin assignment (MapMan store resource 546)
Identifier: 15.3.5.2
Parent bin: RNA biosynthesis > RNA polymerase II-dependent transcription > transcription elongation
Child terms with annotated genes: RNA biosynthesis > RNA polymerase II-dependent transcription > transcription elongation > ELONGATOR transcription elongation complex > component ELP1 (2); RNA biosynthesis > RNA polymerase II-dependent transcription > transcription elongation > ELONGATOR transcription elongation complex > component ELP2 (2); RNA biosynthesis > RNA polymerase II-dependent transcription > transcription elongation > ELONGATOR transcription elongation complex > component ELP3 (2); RNA biosynthesis > RNA polymerase II-dependent transcription > transcription elongation > ELONGATOR transcription elongation complex > component ELP4 (2); RNA biosynthesis > RNA polymerase II-dependent transcription > transcription elongation > ELONGATOR transcription elongation complex > component ELP5 (2); RNA biosynthesis > RNA polymerase II-dependent transcription > transcription elongation > ELONGATOR transcription elongation complex > component ELP6 (2); RNA biosynthesis > RNA polymerase II-dependent transcription > transcription elongation > ELONGATOR transcription elongation complex > associated regulatory component DRL1 (2)

RNA biosynthesis > RNA polymerase II-dependent transcription > transcription elongation > ELONGATOR transcription elongation complex > component ELP1 (2):
- aur62040952-ra
- aur62038374-ra

RNA biosynthesis > RNA polymerase II-dependent transcription > transcription elongation > ELONGATOR transcription elongation complex > component ELP2 (2):
aur62002806-ra, aur62014113-ra

RNA biosynthesis > RNA polymerase II-dependent transcription > transcription elongation > ELONGATOR transcription elongation complex > component ELP3 (2):
aur62001277-ra, aur62025729-ra

RNA biosynthesis > RNA polymerase II-dependent transcription > transcription elongation > ELONGATOR transcription elongation complex > component ELP4 (2):
- aur62018003-ra
- aur62003692-ra

RNA biosynthesis > RNA polymerase II-dependent transcription > transcription elongation > ELONGATOR transcription elongation complex > component ELP5 (2):
- aur62023297-ra
- aur62009005-ra

RNA biosynthesis > RNA polymerase II-dependent transcription > transcription elongation > ELONGATOR transcription elongation complex > component ELP6 (2):
- aur62036006-ra
- aur62041616-ra

RNA biosynthesis > RNA polymerase II-dependent transcription > transcription elongation > ELONGATOR transcription elongation complex > associated regulatory component DRL1 (2):
- aur62007931-ra
- aur62013291-ra
